Organism: Solanum tuberosum
Source: MapMan bin assignment (Mercator4 v7, UniTato)

Genes assigned to this bin (1):
- Soltu.DM.03G016670

MapMan bin: 10 > 2 > 4 > 3 > 3
Identifier: 10.2.4.3.3
Parent bin: 10 > 2 > 4 > 3
